MapMan bin: Protein translocation > nucleus > nucleocytoplasmic transport > cargo receptor activities > import karyopherin (IMPA)
Species: Chenopodium quinoa
Database: MapMan bin assignment (PLAZA 5.0)
Identifier: 23.5.1.2.1
Parent bin: Protein translocation > nucleus > nucleocytoplasmic transport > cargo receptor activities

Genes assigned to this bin (7):
- AUR62016152
- LOC110683661 (importin subunit alpha-9-like)
- LOC110689759 (importin subunit alpha-like)
- LOC110692672 (importin subunit alpha-1-like)
- LOC110701193 (importin subunit alpha-4-like)
- LOC110727969 (importin subunit alpha-like)
- LOC110736522 (importin subunit alpha-4-like)
